Glycerophospholipid metabolism in Oerskovia turbata NRRL B 8019
Subsystem of EMBL GEMs Oerskovia turbata NRRL B 8019, a genome-scale metabolic model of Oerskovia turbata NRRL B 8019. It holds 62 reactions and 12 genes.
The model file names no subsystems; reactions are grouped by the subsystem or pathway that their identifiers have in BiGG, VMH, KEGG or MetaCyc, so a group may be only a fragment of its pathway.

- 2-Acyl-sn-glycero-3-phosphoethanolamine (n-C12:0) + ATP + Dodecanoate (n-C12:0) → AMP + Phosphatidylethanolamine (didodecanoyl, n-C12:0) + Diphosphate in the cytosol. 2-acyl-glycerophospho-ethanolamine acyltransferase (n-C12:0), no gene assigned.
- 2-Acyl-sn-glycero-3-phosphoethanolamine (n-C14:0) + ATP + Tetradecanoate (n-C14:0) → AMP + Phosphatidylethanolamine (ditetradecanoyl, n-C14:0) + Diphosphate in the cytosol. 2-acyl-glycerophospho-ethanolamine acyltransferase (n-C14:0), no gene assigned.
- 2-Acyl-sn-glycero-3-phosphoethanolamine (n-C14:1) + ATP + Tetradecenoate (n-C14:1) → AMP + Phosphatidylethanolamine (ditetradec-7-enoyl, n-C14:1) + Diphosphate in the cytosol. 2-acyl-glycerophospho-ethanolamine acyltransferase (n-C14:1), no gene assigned.
- 2-Acyl-sn-glycero-3-phosphoethanolamine (n-C16:1) + ATP + Hexadecenoate (n-C16:1) → AMP + Phosphatidylethanolamine (dihexadec-9enoyl, n-C16:1) + Diphosphate in the cytosol. 2-acyl-glycerophospho-ethanolamine acyltransferase (n-C16:1), no gene assigned.
- 2-Acyl-sn-glycero-3-phosphoglycerol (n-C12:0) + ATP + Dodecanoate (n-C12:0) → AMP + Phosphatidylglycerol (didodecanoyl, n-C12:0) + Diphosphate in the cytosol. 2-acyl-glycerophospho-glycerol acyltransferase (n-C12:0), no gene assigned.
- 2-Acyl-sn-glycero-3-phosphoglycerol (n-C14:0) + ATP + Tetradecanoate (n-C14:0) → AMP + Phosphatidylglycerol (ditetradecanoyl, n-C14:0) + Diphosphate in the cytosol. 2-acyl-glycerophospho-glycerol acyltransferase (n-C14:0), no gene assigned.
- 2-Acyl-sn-glycero-3-phosphoglycerol (n-C14:1) + ATP + Tetradecenoate (n-C14:1) → AMP + Phosphatidylglycerol (ditetradec-7-enoyl, n-C14:1) + Diphosphate in the cytosol. 2-acyl-glycerophospho-glycerol acyltransferase (n-C14:1), no gene assigned.
- 2-Acyl-sn-glycero-3-phosphoglycerol (n-C16:1) + ATP + Hexadecenoate (n-C16:1) → AMP + Phosphatidylglycerol (dihexadec-9-enoyl, n-C16:1) + Diphosphate in the cytosol. 2-acyl-glycerophospho-glycerol acyltransferase (n-C16:1), no gene assigned.
- Acetol + H+ + Nicotinamide adenine dinucleotide - reduced → (R)-Propane-1,2-diol + Nicotinamide adenine dinucleotide in the cytosol. Aldose reductase (acetol), encoded by WP_030151792.1.
- 1,2-Diacyl-sn-glycerol (didodecanoyl, n-C12:0) + ATP → ADP + H+ + 1,2-didodecanoyl-sn-glycerol 3-phosphate in the cytosol. Diacylglycerol kinase (n-C12:0), encoded by WP_036571480.1.
- 1,2-Diacyl-sn-glycerol (ditetradecanoyl, n-C14:0) + ATP → ADP + H+ + 1,2-ditetradecanoyl-sn-glycerol 3-phosphate in the cytosol. Diacylglycerol kinase (n-C14:0), encoded by WP_036571480.1.
- 1,2-Diacyl-sn-glycerol (ditetradec-7-enoyl, n-C14:1) + ATP → ADP + H+ + 1,2-ditetradec-7-enoyl-sn-glycerol 3-phosphate in the cytosol. Diacylglycerol kinase (n-C14:1), encoded by WP_036571480.1.
- 1,2-Diacyl-sn-glycerol (dihexadecanoyl, n-C16:0) + ATP → ADP + H+ + 1,2-dihexadecanoyl-sn-glycerol 3-phosphate in the cytosol. Diacylglycerol kinase (n-C16:0) (EC 2.7.1.107), encoded by WP_036571480.1.
- CTP + H+ + 1,2-dihexadecanoyl-sn-glycerol 3-phosphate → CDP-1,2-dihexadecanoylglycerol + Diphosphate in the cytosol. CDP-diacylglycerol synthetase (n-C16:0) (EC 2.7.7.41), encoded by WP_030150599.1.
- CDP-1,2-dihexadecanoylglycerol + Glycerol 3-phosphate → CMP + H+ + Phosphatidylglycerophosphate (dihexadecanoyl, n-C16:0) in the cytosol. Phosphatidylglycerol synthase (n-C16:0) (EC 2.7.8.5), encoded by WP_030150561.1 or WP_030151351.1.
- CDP-1,2-dihexadecanoylglycerol + L-Serine → CMP + H+ + Phosphatidylserine (dihexadecanoyl, n-C16:0) in the cytosol. Phosphatidylserine syntase (n-C16:0) (EC 2.7.8.8), no gene assigned.
- H+ + Phosphatidylserine (dihexadecanoyl, n-C16:0) → CO2 + Phosphatidylethanolamine (dihexadecanoyl, n-C16:0) in the cytosol. Phosphatidylserine decarboxylase (n-C16:0) (EC 4.1.1.65), no gene assigned.
- 2-Acyl-sn-glycero-3-phosphoethanolamine (n-C16:0) + H2O → Sn-Glycero-3-phosphoethanolamine + H+ + Hexadecanoate (n-C16:0) in the cytosol. Lysophospholipase L2 (2-acylglycerophosphoethanolamine, n-C16:0) (EC 3.1.1.5), no gene assigned.
- Sn-Glycero-3-phosphoethanolamine + H2O → Ethanolamine + Glycerol 3-phosphate + H+ in the cytosol. Glycerophosphodiester phosphodiesterase (Glycerophosphoethanolamine) (EC 3.1.4.46), encoded by WP_030150981.1 or WP_030152136.1 or WP_051702953.1.
- Glycerol 3-phosphate + Palmitoyl-ACP (n-C16:0ACP) → 1-hexadecanoyl-sn-glycerol 3-phosphate + Acyl carrier protein in the cytosol. Glycerol-3-phosphate acyltransferase (C16:0) (EC 2.3.1.15), no gene assigned.
- 1-hexadecanoyl-sn-glycerol 3-phosphate + Palmitoyl-ACP (n-C16:0ACP) → Acyl carrier protein + 1,2-dihexadecanoyl-sn-glycerol 3-phosphate in the cytosol. 1-hexadecanoyl-sn-glycerol 3-phosphate O-acyltransferase (n-C16:0) (EC 2.3.1.51), encoded by WP_030152544.1 or WP_051702712.1.
- Glycerol 3-phosphate + Octadecanoyl-ACP (n-C18:0ACP) → 1-octadecanoyl-sn-glycerol 3-phosphate + Acyl carrier protein in the cytosol. Glycerol-3-phosphate acyltransferase (C18:0) (EC 2.3.1.15), no gene assigned.
- 1-octadecanoyl-sn-glycerol 3-phosphate + Octadecanoyl-ACP (n-C18:0ACP) → Acyl carrier protein + 1,2-dioctadecanoyl-sn-glycerol 3-phosphate in the cytosol. 1-octadecanoyl-sn-glycerol 3-phosphate O-acyltransferase (n-C18:0) (EC 2.3.1.51), no gene assigned.
- CTP + H+ + 1,2-dioctadecanoyl-sn-glycerol 3-phosphate → CDP-1,2-dioctadecanoylglycerol + Diphosphate in the cytosol. CDP-diacylglycerol synthetase (n-C18:0) (EC 2.7.7.41), no gene assigned.
- CDP-1,2-dioctadecanoylglycerol + L-Serine → CMP + H+ + Phosphatidylserine (dioctadecanoyl, n-C18:0) in the cytosol. Phosphatidylserine syntase (n-C18:0) (EC 2.7.8.8), no gene assigned.
- H+ + Phosphatidylserine (dioctadecanoyl, n-C18:0) → CO2 + Phosphatidylethanolamine (dioctadecanoyl, n-C18:0) in the cytosol. Phosphatidylserine decarboxylase (n-C18:0) (EC 4.1.1.65), no gene assigned.
- Glycerol 3-phosphate + Cis-octadec-11-enoyl-[acyl-carrier protein] (n-C18:1) → 1-octadec-11-enoyl-sn-glycerol 3-phosphate + Acyl carrier protein in the cytosol. Glycerol-3-phosphate acyltransferase (C18:1) (EC 2.3.1.15), no gene assigned.
- 1-octadec-11-enoyl-sn-glycerol 3-phosphate + Cis-octadec-11-enoyl-[acyl-carrier protein] (n-C18:1) → Acyl carrier protein + 1,2-dioctadec-11-enoyl-sn-glycerol 3-phosphate in the cytosol. 1-octadec-7-enoyl-sn-glycerol 3-phosphate O-acyltransferase (n-C18:1) (EC 2.3.1.51), no gene assigned.
- CTP + H+ + 1,2-dioctadec-11-enoyl-sn-glycerol 3-phosphate → CDP-1,2-dioctadec-11-enoylglycerol + Diphosphate in the cytosol. CDP-diacylglycerol synthetase (n-C18:1) (EC 2.7.7.41), no gene assigned.
- CDP-1,2-dioctadec-11-enoylglycerol + L-Serine → CMP + H+ + Phosphatidylserine (dioctadec-11-enoyl, n-C18:1) in the cytosol. Phosphatidylserine syntase (n-C18:1) (EC 2.7.8.8), no gene assigned.
- H+ + Phosphatidylserine (dioctadec-11-enoyl, n-C18:1) → CO2 + Phosphatidylethanolamine (dioctadec-11-enoyl, n-C18:1) in the cytosol. Phosphatidylserine decarboxylase (n-C18:1) (EC 4.1.1.65), no gene assigned.
- Glycerol 3-phosphate + Nicotinamide adenine dinucleotide ⇌ Dihydroxyacetone phosphate + H+ + Nicotinamide adenine dinucleotide - reduced in the cytosol. Glycerol-3-phosphate dehydrogenase (NAD) (EC 1.1.1.94), encoded by WP_030150839.1 or WP_030152059.1.
- 2-Acyl-sn-glycero-3-phosphoethanolamine (n-C16:0) + ATP + Hexadecanoate (n-C16:0) → AMP + Phosphatidylethanolamine (dihexadecanoyl, n-C16:0) + Diphosphate in the cytosol. 2-acyl-glycerophospho-ethanolamine acyltransferase (n-C16:0) (EC 2.3.1.40), no gene assigned.
- 2-Acyl-sn-glycero-3-phosphoglycerol (n-C16:0) + ATP + Hexadecanoate (n-C16:0) → AMP + Phosphatidylglycerol (dihexadecanoyl, n-C16:0) + Diphosphate in the cytosol. 2-acyl-glycerophospho-glycerol acyltransferase (n-C16:0), no gene assigned.
- 2-Acyl-sn-glycero-3-phosphoethanolamine (n-C18:0) + H2O → Sn-Glycero-3-phosphoethanolamine + H+ + Octadecanoate (n-C18:0) in the cytosol. Lysophospholipase L2 (2-acylglycerophosphoethanolamine, n-C18:0) (EC 3.1.1.5), no gene assigned.
- 2-Acyl-sn-glycero-3-phosphoethanolamine (n-C18:0) + ATP + Octadecanoate (n-C18:0) → AMP + Phosphatidylethanolamine (dioctadecanoyl, n-C18:0) + Diphosphate in the cytosol. 2-acyl-glycerophospho-ethanolamine acyltransferase (n-C18:0) (EC 2.3.1.40), no gene assigned.
- 2-Acyl-sn-glycero-3-phosphoglycerol (n-C18:0) + ATP + Octadecanoate (n-C18:0) → AMP + Phosphatidylglycerol (dioctadecanoyl, n-C18:0) + Diphosphate in the cytosol. 2-acyl-glycerophospho-glycerol acyltransferase (n-C18:0), no gene assigned.
- 2-Acyl-sn-glycero-3-phosphoethanolamine (n-C18:1) + H2O → Sn-Glycero-3-phosphoethanolamine + H+ + Octadecenoate (n-C18:1) in the cytosol. Lysophospholipase L2 (2-acylglycerophosphoethanolamine, n-C18:1), no gene assigned.
- 2-Acyl-sn-glycero-3-phosphoethanolamine (n-C18:1) + ATP + Octadecenoate (n-C18:1) → AMP + Phosphatidylethanolamine (dioctadec-11-enoyl, n-C18:1) + Diphosphate in the cytosol. 2-acyl-glycerophospho-ethanolamine acyltransferase (n-C18:1), no gene assigned.
- 2-Acyl-sn-glycero-3-phosphoglycerol (n-C18:1) + ATP + Octadecenoate (n-C18:1) → AMP + Phosphatidylglycerol (dioctadec-11-enoyl, n-C18:1) + Diphosphate in the cytosol. 2-acyl-glycerophospho-glycerol acyltransferase (n-C18:1), no gene assigned.
- 2-Acyl-sn-glycero-3-phosphoglycerol (n-C16:0) + H2O → Glycerophosphoglycerol + H+ + Hexadecanoate (n-C16:0) in the cytosol. Lysophospholipase L2 (2-acylglycerophosphoglycerol, n-C16:0), no gene assigned.
- Glycerophosphoglycerol + H2O → Glycerol + Glycerol 3-phosphate + H+ in the cytosol. Glycerophosphodiester phosphodiesterase (Glycerophosphoglycerol) (EC 3.1.4.46), encoded by WP_030150981.1 or WP_030152136.1.
- H2O + 1,2-didodecanoyl-sn-glycerol 3-phosphate → 1,2-Diacyl-sn-glycerol (didodecanoyl, n-C12:0) + Phosphate in the periplasm. Phosphatidate phosphatase (periplasmic, n-C12:0), no gene assigned.
- H2O + 1,2-ditetradecanoyl-sn-glycerol 3-phosphate → 1,2-Diacyl-sn-glycerol (ditetradecanoyl, n-C14:0) + Phosphate in the periplasm. Phosphatidate phosphatase (periplasmic, n-C14:0), no gene assigned.
- H2O + 1,2-ditetradec-7-enoyl-sn-glycerol 3-phosphate → 1,2-Diacyl-sn-glycerol (ditetradec-7-enoyl, n-C14:1) + Phosphate in the periplasm. Phosphatidate phosphatase (periplasmic, n-C14:1), no gene assigned.
- H2O + 1,2-dihexadecanoyl-sn-glycerol 3-phosphate → 1,2-Diacyl-sn-glycerol (dihexadecanoyl, n-C16:0) + Phosphate in the periplasm. Phosphatidate phosphatase (periplasmic, n-C16:0) (EC 3.1.3.4), no gene assigned.
- H2O + Phosphatidylglycerophosphate (dihexadecanoyl, n-C16:0) → Phosphatidylglycerol (dihexadecanoyl, n-C16:0) + Phosphate in the periplasm. Phosphatidylglycerol phosphate phosphatase (periplasm, n-C16:0) (EC 3.1.3.27), no gene assigned.
- H2O + Phosphatidylglycerol (dihexadecanoyl, n-C16:0) → 2-Acyl-sn-glycero-3-phosphoglycerol (n-C16:0) + H+ + Hexadecanoate (n-C16:0) in the periplasm. Phospholipase A1 (phosphatidylglycerol, n-C16:0) (periplasm), no gene assigned.
- H2O + Phosphatidylethanolamine (didodecanoyl, n-C12:0) → 2-Acyl-sn-glycero-3-phosphoethanolamine (n-C12:0) + Dodecanoate (n-C12:0) + H+ in the periplasm. Phospholipase A1 (phosphatidylethanolamine, n-C12:0) (periplasm), no gene assigned.
- H2O + Phosphatidylethanolamine (ditetradecanoyl, n-C14:0) → 2-Acyl-sn-glycero-3-phosphoethanolamine (n-C14:0) + H+ + Tetradecanoate (n-C14:0) in the periplasm. Phospholipase A1 (phosphatidylethanolamine, n-C14:0) (periplasm), no gene assigned.
- H2O + Phosphatidylethanolamine (ditetradec-7-enoyl, n-C14:1) → 2-Acyl-sn-glycero-3-phosphoethanolamine (n-C14:1) + H+ + Tetradecenoate (n-C14:1) in the periplasm. Phospholipase A1 (phosphatidylethanolamine, n-C14:1) (periplasm), no gene assigned.
- H2O + Phosphatidylethanolamine (dihexadecanoyl, n-C16:0) → 2-Acyl-sn-glycero-3-phosphoethanolamine (n-C16:0) + H+ + Hexadecanoate (n-C16:0) in the periplasm. Phospholipase A1 (phosphatidylethanolamine, n-C16:0) (periplasm) (EC 3.1.1.32), no gene assigned.
- H2O + Phosphatidylethanolamine (dihexadec-9enoyl, n-C16:1) → 2-Acyl-sn-glycero-3-phosphoethanolamine (n-C16:1) + H+ + Hexadecenoate (n-C16:1) in the periplasm. Phospholipase A1 (phosphatidylethanolamine, n-C16:1) (periplasm), no gene assigned.
- H2O + Phosphatidylethanolamine (dioctadecanoyl, n-C18:0) → 2-Acyl-sn-glycero-3-phosphoethanolamine (n-C18:0) + H+ + Octadecanoate (n-C18:0) in the periplasm. Phospholipase A1 (phosphatidylethanolamine, n-C18:0) (periplasm) (EC 3.1.1.32), no gene assigned.
- H2O + Phosphatidylethanolamine (dioctadec-11-enoyl, n-C18:1) → 2-Acyl-sn-glycero-3-phosphoethanolamine (n-C18:1) + H+ + Octadecenoate (n-C18:1) in the periplasm. Phospholipase A1 (phosphatidylethanolamine, n-C18:1) (periplasm), no gene assigned.
- H2O + Phosphatidylglycerol (didodecanoyl, n-C12:0) → 2-Acyl-sn-glycero-3-phosphoglycerol (n-C12:0) + Dodecanoate (n-C12:0) + H+ in the periplasm. Phospholipase A1 (phosphatidylglycerol, n-C12:0) (periplasm), no gene assigned.
- H2O + Phosphatidylglycerol (ditetradecanoyl, n-C14:0) → 2-Acyl-sn-glycero-3-phosphoglycerol (n-C14:0) + H+ + Tetradecanoate (n-C14:0) in the periplasm. Phospholipase A1 (phosphatidylglycerol, n-C14:0) (periplasm), no gene assigned.
- H2O + Phosphatidylglycerol (ditetradec-7-enoyl, n-C14:1) → 2-Acyl-sn-glycero-3-phosphoglycerol (n-C14:1) + H+ + Tetradecenoate (n-C14:1) in the periplasm. Phospholipase A1 (phosphatidylglycerol, n-C14:1) (periplasm), no gene assigned.
- H2O + Phosphatidylglycerol (dihexadec-9-enoyl, n-C16:1) → 2-Acyl-sn-glycero-3-phosphoglycerol (n-C16:1) + H+ + Hexadecenoate (n-C16:1) in the periplasm. Phospholipase A1 (phosphatidylglycerol, n-C16:1) (periplasm), no gene assigned.
- H2O + Phosphatidylglycerol (dioctadecanoyl, n-C18:0) → 2-Acyl-sn-glycero-3-phosphoglycerol (n-C18:0) + H+ + Octadecanoate (n-C18:0) in the periplasm. Phospholipase A1 (phosphatidylglycerol, n-C18:0) (periplasm), no gene assigned.
- H2O + Phosphatidylglycerol (dioctadec-11-enoyl, n-C18:1) → 2-Acyl-sn-glycero-3-phosphoglycerol (n-C18:1) + H+ + Octadecenoate (n-C18:1) in the periplasm. Phospholipase A1 (phosphatidylglycerol, n-C18:1) (periplasm), no gene assigned.
- 5 H+ + 3 Nicotinamide adenine dinucleotide - reduced + Sulfite → 3 H2O + Hydrogen sulfide + 3 Nicotinamide adenine dinucleotide in the cytosol. Sulfite reductase, no gene assigned.

Genes: WP_030152544.1, WP_051702712.1, WP_030151792.1, WP_036571480.1, WP_030150599.1, WP_030150839.1, WP_030152059.1, WP_030150981.1, WP_030152136.1, WP_051702953.1, WP_030150561.1, WP_030151351.1